Regulon: Lus10041521.g targets
Species: Linum usitatissimum
Database: PlantRegMap
Method: promoter motif matches that lie in conserved elements or pass the FunTFBS conservation filter

Targets with a functional binding site (FunTFBS) (20):
Lus10035894.g, Lus10012765.g, Lus10009110.g, Lus10027161.g, Lus10009349.g, Lus10007265.g, Lus10002419.g, Lus10020959.g, Lus10042189.g, Lus10004074.g, Lus10034131.g, Lus10013925.g, Lus10001945.g, Lus10030362.g, Lus10017824.g, Lus10015317.g, Lus10001854.g, Lus10037297.g, Lus10005432.g, Lus10027841.g
